Nitrogen metabolism - Plantibacter sp. PA-3-X8
KEGG pathway plap00910
Organism: Plantibacter sp. PA-3-X8 (Prokaryotes > Bacteria > Actinomycetota > Plantibacter)
Genes are placed on KEGG's reference pathway by orthology. The organism may not use every step.
Only part of this genome's gene assignments is listed here.
Class: Metabolism > Energy metabolism

## Assimilatory nitrate reduction, nitrate => ammonia (module M00531, partly present)
1) Nitrate <=> Nitrite. Nitrite + Acceptor + H2O <=> Nitrate + Reduced acceptor (R00798, EC 1.7.99.-). Catalysed by assimilatory nitrate reductase catalytic subunit: EAO79_11915.
2) Nitrite => Ammonia. Ammonia + 3 NAD+ + 2 H2O <=> Nitrite + 3 NADH + 3 H+ (R00787, EC 1.7.1.15). Catalysed by nitrite reductase (NADH) large subunit: EAO79_11935; nitrite reductase (NADH) small subunit: nirD (EAO79_11940).

## Further reactions
- Ammonia => L-Glutamine. ATP + L-Glutamate + Ammonia <=> ADP + Orthophosphate + L-Glutamine (R00253, EC 6.3.1.2). Catalysed by glutamine synthetase: glnT (EAO79_05185), EAO79_07735, EAO79_13430, glnA (EAO79_13440).
- L-Glutamate <=> Ammonia. L-Glutamate + NADP+ + H2O <=> 2-Oxoglutarate + Ammonia + NADPH + H+ (R00248, EC 1.4.1.13, 1.4.1.4). Catalysed by glutamate dehydrogenase (NADP+): EAO79_01870; glutamate synthase (NADPH) large chain: EAO79_14015, EAO79_16955; glutamate synthase (NADPH) small chain: EAO79_14020.
- L-Glutamine => L-Glutamate. 2 L-Glutamate + NADP+ <=> L-Glutamine + 2-Oxoglutarate + NADPH + H+ (R00114, EC 1.4.1.13). Catalysed by glutamate synthase (NADPH) large chain: EAO79_14015, EAO79_16955; glutamate synthase (NADPH) small chain: EAO79_14020.
- CO2 => HCO3-. HCO3- + H+ <=> CO2 + H2O (R10092, EC 4.2.1.1). Catalysed by carbonic anhydrase: EAO79_10895.
- 2-Nitropropane => Nitrite. Ethylnitronate + Oxygen + Reduced FMN <=> Acetaldehyde + Nitrite + FMN + H2O (R00025, EC 1.13.12.16). Catalysed by nitronate monooxygenase: EAO79_02820.
